Fructose and mannose metabolism - Pedobacter mucosus
KEGG pathway pmuo00051
Organism: Pedobacter mucosus (Prokaryotes > Bacteria > Bacteroidota > Pedobacter)
Genes are placed on KEGG's reference pathway by orthology. The organism may not use every step.
Class: Metabolism > Carbohydrate metabolism

[GDP-Man biosynthesis, Fru-6P => GDP-Man (module M01000, complete in this genome)]
(1) D-Fructose 6-phosphate <=> D-Mannose 6-phosphate. D-Mannose 6-phosphate <=> D-Fructose 6-phosphate (R00772, EC 5.3.1.8). Catalysed by mannose-6-phosphate isomerase: LOK61_13005.
(2) D-Mannose 6-phosphate <=> D-Mannose 1-phosphate (R01818, EC 5.4.2.8). Catalysed by phosphomannomutase: glmM (LOK61_03285).
(3) D-Mannose 1-phosphate => GDP-mannose. GTP + D-Mannose 1-phosphate <=> Diphosphate + GDP-mannose (R00885, EC 2.7.7.13). Catalysed by mannose-1-phosphate guanylyltransferase: LOK61_07650, LOK61_15920.

[GDP-L-Fuc biosynthesis, GDP-Man => GDP-L-Fuc (module M01016, complete in this genome)]
(1) GDP-mannose => GDP-4-dehydro-6-deoxy-D-mannose. GDP-mannose <=> GDP-4-dehydro-6-deoxy-D-mannose + H2O (R00888, EC 4.2.1.47). Catalysed by GDPmannose 4,6-dehydratase: gmd (LOK61_10690), gmd (LOK61_15970).
(2) GDP-4-dehydro-6-deoxy-D-mannose => GDP-L-fucose. GDP-L-fucose + NADP+ <=> GDP-4-dehydro-6-deoxy-D-mannose + NADPH + H+ (R05692, EC 1.1.1.271). Catalysed by GDP-L-fucose synthase: LOK61_10685, LOK61_15900, LOK61_18095.

[Further reactions]
- D-Fructose 6-phosphate => D-Fructose 1,6-bisphosphate. ATP + D-Fructose 6-phosphate <=> ADP + D-Fructose 1,6-bisphosphate (R00756, EC 2.7.1.11). Catalysed by 6-phosphofructokinase 1: pfkA (LOK61_01475), pfkA (LOK61_16920).
- D-Fructose 1,6-bisphosphate => D-Fructose 6-phosphate. D-Fructose 1,6-bisphosphate + H2O <=> D-Fructose 6-phosphate + Orthophosphate (R00762, EC 3.1.3.11). Catalysed by fructose-1,6-bisphosphatase I: fbp (LOK61_10355).
- D-Fructose 1,6-bisphosphate <=> D-Glyceraldehyde 3-phosphate. D-Fructose 1,6-bisphosphate <=> Glycerone phosphate + D-Glyceraldehyde 3-phosphate (R01068, EC 4.1.2.13). Catalysed by fructose-bisphosphate aldolase, class I: LOK61_02825; fructose-bisphosphate aldolase, class II: fbaA (LOK61_11220).
- D-Glyceraldehyde 3-phosphate <=> Glycerone phosphate (R01015, EC 5.3.1.1). Catalysed by triosephosphate isomerase (TIM): tpiA (LOK61_05105).
- D-Fructose 1-phosphate <=> Glycerone phosphate + D-Glyceraldehyde (R02568, EC 4.1.2.13). Catalysed by fructose-bisphosphate aldolase, class I: LOK61_02825; fructose-bisphosphate aldolase, class II: fbaA.
- L-Rhamnose <=> L-Rhamnulose (R02437, EC 5.3.1.14). Catalysed by L-rhamnose isomerase / sugar isomerase: LOK61_01925.
- 2,4-Diketo-3-deoxy-L-fuconate => (S)-Lactate. 2,4-Diketo-3-deoxy-L-fuconate + H2O <=> (S)-Lactate + Pyruvate (R10691, EC 3.7.1.26). Catalysed by 2,4-didehydro-3-deoxy-L-rhamnonate hydrolase: LOK61_06325.
- alpha-D-Glucose <=> D-Fructose (R00878, EC 5.3.1.5). Catalysed by xylose isomerase: xylA (LOK61_08125).
- D-Allose 6-phosphate <=> D-Allulose 6-phosphate (R09030, EC 5.3.1.6). Catalysed by ribose 5-phosphate isomerase B: rpiB (LOK61_19400).
- L-Fucono-1,5-lactone => L-Fuconate. L-Fucono-1,5-lactone + H2O <=> L-Fuconate (R10689, EC 3.1.1.120). Catalysed by L-fucono-1,5-lactonase: LOK61_06315.
- beta-L-Fucopyranose => L-Fucono-1,5-lactone. beta-L-Fucopyranose + NADP+ <=> L-Fucono-1,5-lactone + NADPH + H+ (R13105, EC 1.1.1.435). Catalysed by L-fucose dehydrogenase: LOK61_06575.

[Modules complete in this genome]
- GDP-L-Fuc biosynthesis, GDP-Man => GDP-L-Fuc (M01016)
- GDP-Man biosynthesis, Fru-6P => GDP-Man (M01000)
